Organism: Sakesphorus luctuosus. Proteins placed by automatic annotation (unreviewed entries).

Member: thymidylate synthase (EC 2.1.1.45). Genes: Tyms (SAKLUC_R08296, A0A7K8YN93)
  dUMP + (6R)-5,10-methylene-5,6,7,8-tetrahydrofolate = 7,8-dihydrofolate + dTMP [RHEA:12104]

Pathway: dTTP biosynthesis (pyrimidine metabolism) in Sakesphorus luctuosus.
